# Solute transport > primary active transport > V-type ATPase complex > peripheral V1 subcomplex > subunit H

Organism: Brachypodium distachyon
Source: MapMan bin assignment (PLAZA 5.0)

Genes assigned to this bin (1):
- LOC100825489 (probable V-type proton ATPase subunit H)

Identifier: 24.1.1.2.8
Parent bin: Solute transport > primary active transport > V-type ATPase complex > peripheral V1 subcomplex
